Thiamine biosynthesis in Anaeromicropila herbilytica TB5

Genome GCF_016591975.1 (Clostridia); 7 of 11 orthologous groups present.

- ThiC, 4-amino-2-methyl-5-hydroxymethylpyrimidine (HMP) synthase ThiC (COG0422; EC 4.1.99.17): bsdtb5_RS07725 (WP_271715452.1, 434 aa)
  5-amino-1-(5-phospho-beta-D-ribosyl)imidazole + S-adenosyl-L-methionine = 4-amino-2-methyl-5-(phosphooxymethyl)pyrimidine + CO + 5'-deoxyadenosine + formate + L-methionine + 3 H(+)
- ThiD, Hydroxymethylpyrimidine/phosphomethylpyrimidine kinase (COG0351; EC 2.7.1.49;EC 2.7.4.7): bsdtb5_RS07720 (WP_271716065.1, 265 aa)
  4-amino-5-hydroxymethyl-2-methylpyrimidine + ATP = 4-amino-2-methyl-5-(phosphooxymethyl)pyrimidine + ADP + H(+); 4-amino-2-methyl-5-(phosphooxymethyl)pyrimidine + ATP = 4-amino-2-methyl-5-(diphosphooxymethyl)pyrimidine + ADP
- ThiE, Thiamine monophosphate synthase (COG0352; EC 2.5.1.3): bsdtb5_RS07715 (WP_271715451.1, 220 aa)
  (1) 2-[(2R,5Z)-2-carboxy-4-methylthiazol-5(2H)-ylidene]ethyl phosphate + 4-amino-2-methyl-5-(diphosphooxymethyl)pyrimidine + 2 H(+) = thiamine phosphate + CO2 + diphosphate. (2) 2-(2-carboxy-4-methylthiazol-5-yl)ethyl phosphate + 4-amino-2-methyl-5-(diphosphooxymethyl)pyrimidine + 2 H(+) = thiamine phosphate + CO2 + diphosphate. (3) 4-methyl-5-(2-phosphooxyethyl)-thiazole + 4-amino-2-methyl-5-(diphosphooxymethyl)pyrimidine + H(+) = thiamine phosphate + diphosphate
- ThiI, Adenylyl- and sulfurtransferase ThiI (COG0301; EC 2.8.1.4): bsdtb5_RS15170 (WP_271712820.1, 391 aa)
  [ThiI sulfur-carrier protein]-S-sulfanyl-L-cysteine + a uridine in tRNA + 2 reduced [2Fe-2S]-[ferredoxin] + ATP + H(+) = [ThiI sulfur-carrier protein]-L-cysteine + a 4-thiouridine in tRNA + 2 oxidized [2Fe-2S]-[ferredoxin] + AMP + diphosphate
- ThiH, 2-iminoacetate synthase ThiH (COG1060; EC 4.1.99.19): bsdtb5_RS10140 (WP_271715899.1, 472 aa)
  L-tyrosine + S-adenosyl-L-methionine + NADPH = 2-iminoacetate + 4-methylphenol + 5'-deoxyadenosine + L-methionine + NADP(+)
- ThiM, Hydroxyethylthiazole kinase (COG2145; EC 2.7.1.50): bsdtb5_RS07710 (WP_271715450.1, 273 aa)
  5-(2-hydroxyethyl)-4-methylthiazole + ATP = 4-methyl-5-(2-phosphooxyethyl)-thiazole + ADP + H(+)
- ThiN, Thiamine pyrophosphokinase (COG1564; EC 2.7.6.2): bsdtb5_RS14415 (WP_271712676.1, 226 aa)
  thiamine + ATP = thiamine diphosphate + AMP + H(+)
Not found in this genome: ThiS (COG2104), ThiG (COG2022), ThiL (COG0611), ThiR (COG1992)
